Arginine and proline metabolism in Megasphaera lornae
Subsystem of 1000568.3 (emmamglass/ProbioticsAndWomensHealth), a genome-scale metabolic model of Megasphaera lornae. It holds 17 reactions and 13 genes.
The model file names no subsystems; reactions are grouped by the subsystem or pathway that their identifiers have in BiGG, VMH, KEGG or MetaCyc, so a group may be only a fragment of its pathway.
Gene identifiers with a prefix, such as car:cauri_1343, appear to be sequence matches in KEGG and can belong to other species.

1. L-Ornithine Ammonia-Lyase (Cyclizing; L-Proline-Forming), EC 4.3.1.12
   Ornithine => L-Proline + NH3  (cytosol)
   Genes: car:cauri_1343

2. 1-pyrroline-5-carboxylate reductase, EC 1.5.1.2
   NADP + L-Proline <=> 1-Pyrroline-5-carboxylate + NADPH + 2 H+  (cytosol)
   Genes: meg:DKB62_03345 or fpla:A4U99_07255

3. 1-pyrroline-5-carboxylate reductase, EC 1.5.1.2
   NAD + L-Proline <=> NADH + 2 H+ + 1-Pyrroline-5-carboxylate  (cytosol)
   Genes: meg:DKB62_03345 or fpla:A4U99_07255

4. HPROa, EC 1.5.1.2
   trans-4-Hydroxy-L-proline + NAD <=> 3-Hydroxy-L-1-pyrroline-5-carboxylate + NADH + 2 H+  (cytosol)
   Genes: meg:DKB62_03345 or fpla:A4U99_07255

5. L-hydroxyproline dehydrogenase (NADP), EC 1.5.1.2
   NADP + trans-4-Hydroxy-L-proline <=> NADPH + 2 H+ + 3-Hydroxy-L-1-pyrroline-5-carboxylate  (cytosol)
   Genes: meg:DKB62_03345 or fpla:A4U99_07255

6. 4-Guanidinobutanamide amidohydrolase, EC 3.5.1.4
   4-Guanidinobutanamide + H2O => 4-Guanidinobutanoate + NH3  (cytosol)
   Genes: lagg:B0E33_10030

7. Creatinine iminohydrolase, EC 3.5.4.1, 3.5.4.21
   Creatinine + H2O + H+ <=> N-Methylhydantoin + NH3  (cytosol)
   Genes: loki:Lokiarch_40350

8. N4-Acetylaminobutanal:NAD+ oxidoreductase, EC 1.2.1.3
   N4-Acetylaminobutanal + H2O + NAD <=> 4-Acetamidobutanoate + NADH + 2 H+  (cytosol)
   Genes: meg:DKB62_02315

9. 4-Aminobutyraldehyde:NAD+ oxidoreductase, EC 1.2.1.3
   4-Aminobutanal + H2O + NADP <=> GABA + NADPH + 2 H+  (cytosol)
   Genes: meg:DKB62_02315

10. 1-pyrroline dehydrogenase, EC 1.2.1.-, 1.2.1.19, 1.2.1.3
   H2O + NAD + 4-Aminobutanal <=> NADH + 2 H+ + GABA  (cytosol)
   Genes: meg:DKB62_02315

11. Ornithine Decarboxylase, EC 4.1.1.17
   Ornithine + H+ => Putrescine + CO2  (cytosol)
   Genes: nsh:GXM_10276

12. ARGDC, EC 4.1.1.19
   L-Arginine + H+ <=> Agmatine + CO2  (cytosol)
   Genes: meg:DKB62_07255

13. ATP:creatine N-phosphotransferase, EC 2.7.3.2
   ATP + Creatine <=> Phosphocreatine + ADP + H+  (cytosol)
   Genes: opr:Ocepr_1794

14. L-erythro-4-Hydroxyglutamate:2-oxoglutarate aminotransferase, EC 2.6.1.1, 2.6.1.23
   (2S,4R)-2-amino-4-hydroxypentanedioate + 2-Oxoglutarate <=> (2R)-2-hydroxy-4-oxopentanedioate + L-Glutamate  (cytosol)
   Genes: med:MELS_1033

15. ATP-L-glutamate 5-phosphotransferase, EC 2.7.2.11
   ATP + L-Glutamate <=> L-Glutamyl 5-phosphate + ADP  (cytosol)
   Genes: meg:DKB62_11625

16. Glutamate-5-Semialdehyde Dehydrogenase, Glyoxysome, EC 1.2.1.41
   NADPH + H+ + L-Glutamyl 5-phosphate => L-Glutamate5-semialdehyde + NADP + Phosphate  (cytosol)
   Genes: meg:DKB62_11630

17. rxn05124, EC 1.4.3.-, 1.4.3.M3
   gamma-L-Glutamylputrescine + H2O + O2 => gamma-glutamyl-gamma-butyraldehyde + NH3 + H2O2  (cytosol)
   Genes: bac:BamMC406_5161

Genes: car:cauri_1343, meg:DKB62_03345, fpla:A4U99_07255, lagg:B0E33_10030, loki:Lokiarch_40350, meg:DKB62_02315, nsh:GXM_10276, meg:DKB62_07255, opr:Ocepr_1794, med:MELS_1033, meg:DKB62_11625, meg:DKB62_11630, bac:BamMC406_5161